Nicotinate and nicotinamide metabolism in Nanosynbacter lyticus
Subsystem of 1476577.3 (emmamglass/ProbioticsAndWomensHealth), a genome-scale metabolic model of Nanosynbacter lyticus. It holds 3 reactions.
The model file names no subsystems; reactions are grouped by the subsystem or pathway that their identifiers have in BiGG, VMH, KEGG or MetaCyc, so a group may be only a fragment of its pathway.

reaction | equation | compartment | EC | gene rule | PMID
rxn00940_c: Nicotinamide D-ribonucleotide phosphoribohydrolase | Nicotinamide ribonucleotide + H2O <-> H+ + ribose-5-phosphate + Nicotinamide | cytosol | 3.2.2.14, 3.2.2.6 | - | -
rxn00077_c: ATP:NAD+ 2'-phosphotransferase | ATP + NAD <-> NADP + ADP + H+ | cytosol | 2.7.1.23 | - | -
rxn00105_c: ATP:nicotinamide-nucleotide adenylyltransferase | ATP + Nicotinamide ribonucleotide <-> NAD + PPi | cytosol | 2.7.7.1, 2.7.7.18 | - | -